XMP biosynthesis via de novo pathway in Paenibacillus xerothermodurans

Class: Purine metabolism. Proteins placed by automatic annotation (unreviewed entries).

Sub-pathway: XMP from IMP
Step 1 of 1: IMP dehydrogenase (EC 1.1.1.205). Genes: guaB (CBW46_018895, A0A2W1NX54)
  IMP + NAD(+) + H2O = XMP + NADH + H(+) [RHEA:11708]
